Serine biosynthesis in Entomoplasma freundtii BARC 318

Genome GCF_002804205.1 (Mycoplasmota); 1 of 4 orthologous groups present.

- GlyA, Glycine/serine hydroxymethyltransferase (COG0112; EC 2.1.2.1): EFREU_RS03455 (WP_100609836.1, 413 aa)
  (6R)-5,10-methylene-5,6,7,8-tetrahydrofolate + glycine + H2O = (6S)-5,6,7,8-tetrahydrofolate + L-serine
Not found in this genome: SerA (COG0111), SerC (COG1932), SerB (COG0560)
